MapMan bin: RNA processing > RNA 5'-end capping > mRNA cap methyltransferase
Species: Trochodendron aralioides
Database: MapMan bin assignment (PLAZA 5.0)
Identifier: 16.1.2
Parent bin: RNA processing > RNA 5'-end capping

Genes assigned to this bin (3):
- TAR624G0573
- TAR626G0206
- TAR623G0871
